One subsystem of Gut microbiome atlas model msp_0735, a genome-scale metabolic model of Monoglobus pectinilyticus (metagenomic species pangenome msp_0735): 3 reactions.
The model file names no subsystems; reactions are grouped by the subsystem or pathway that their identifiers have in BiGG, VMH, KEGG or MetaCyc, so a group may be only a fragment of its pathway.

1. D-Fructose-6-phosphate D-erythrose-4-phosphate-lyase, EC 4.1.2.9, 4.1.2.22
   Phosphate + H+ + D-fructose-6-phosphate => H2O + Acetylphosphate + D-Erythrose4-phosphate  (cytosol)

2. D-Fructose 6-phosphate:D-glyceraldehyde-3-phosphate glycolaldehyde, EC 2.2.1.1
   D-fructose-6-phosphate + Glyceraldehyde3-phosphate <=> D-Xylulose5-phosphate + D-Erythrose4-phosphate  (cytosol)

3. Sedoheptulose 1,7-bisphosphate D-glyceraldehyde-3-phosphate-lyase, EC 4.1.2.13
   Sedoheptulose 1,7-bisphosphate <=> Glycerone-phosphate + D-Erythrose4-phosphate  (cytosol)

Subsystem: Carbon fixation in photosynthetic organisms